One subsystem of AGORA2 Citrobacter koseri FDAARGOS 164, a genome-scale metabolic model of Citrobacter koseri FDAARGOS 164, version 2.01: 191 reactions and 33 genes (part 2 of 2).

- proton + Phosphatidylserine (12-methyl-tetradecanoyl, anteiso-C15) -> Carbon dioxide + Phosphatidylethanolamine (12-methyl-tetradecanoyl, anteiso-C15) in the cytosol. anteisopentadecanoyl-phosphatidylserine decarboxylase (EC 4.1.1.65), encoded by Citrobacter_koseri_FDAARGOS_164__.RAST.CDS.2125.
- fa12coa,Anteiso-C17:0 CoA Anteisoheptadecanoyl-CoA + Glycerol 3-phosphate -> 1-anteisoheptadecanoyl-sn-glycerol 3-phosphate (14-methyl-hexadecanoyl, anteiso-C17) + Coenzyme A in the cytosol. anteisoheptadecanoyl-glycerol-3-phosphate O-acyltransferase (EC 2.3.1.15), encoded by Citrobacter_koseri_FDAARGOS_164__.RAST.CDS.1947 or (Citrobacter_koseri_FDAARGOS_164__.RAST.CDS.3560 and Citrobacter_koseri_FDAARGOS_164__.RAST.CDS.985).
- 1-anteisoheptadecanoyl-sn-glycerol 3-phosphate (14-methyl-hexadecanoyl, anteiso-C17) + fa12coa,Anteiso-C17:0 CoA Anteisoheptadecanoyl-CoA -> Coenzyme A + 1,2-dianteisoheptadecanoyl-sn-glycerol 3-phosphate (14-methyl-hexadecanoyl, anteiso-C17) in the cytosol. anteisoheptadecanoyl-1-acylglycerol-3-phosphate O-acyltransferase (EC 2.3.1.51), encoded by Citrobacter_koseri_FDAARGOS_164__.RAST.CDS.949 or Citrobacter_koseri_FDAARGOS_164__.RAST.CDS.4032.
- CTP + proton + 1,2-dianteisoheptadecanoyl-sn-glycerol 3-phosphate (14-methyl-hexadecanoyl, anteiso-C17) -> CDP-1,2-dianteisoheptadecanoylglycerol (14-methyl-hexadecanoyl, anteiso-C17) + Diphosphate in the cytosol. anteisoheptadecanoyl-phosphatidate cytidylyltransferase (EC 2.7.7.41), encoded by Citrobacter_koseri_FDAARGOS_164__.RAST.CDS.2567 or Citrobacter_koseri_FDAARGOS_164__.RAST.CDS.4033.
- CDP-1,2-dianteisoheptadecanoylglycerol (14-methyl-hexadecanoyl, anteiso-C17) + Glycerol 3-phosphate -> CMP + proton + Phosphatidylglycerophosphate (14-methyl-hexadecanoyl, anteiso-C17) in the cytosol. anteisoheptadecanoyl-CDPdiacylglycerolsn-glycerol-3-phosphate 3-phosphatidyltransferase (EC 2.7.8.5), encoded by Citrobacter_koseri_FDAARGOS_164__.RAST.CDS.4034 or Citrobacter_koseri_FDAARGOS_164__.RAST.CDS.4378.
- Water + Phosphatidylglycerophosphate (14-methyl-hexadecanoyl, anteiso-C17) -> Phosphatidylglycerol (14-methyl-hexadecanoyl, anteiso-C17) + hydrogenphosphate in the cytosol. anteisoheptadecanoyl-Phosphatidylglycerophosphate phosphohydrolase (EC 3.1.3.27), encoded by Citrobacter_koseri_FDAARGOS_164__.RAST.CDS.2842 or Citrobacter_koseri_FDAARGOS_164__.RAST.CDS.4100.
- CDP-1,2-dianteisoheptadecanoylglycerol (14-methyl-hexadecanoyl, anteiso-C17) + L-serine -> CMP + proton + Phosphatidylserine (14-methyl-hexadecanoyl, anteiso-C17) in the cytosol. anteisoheptadecanoyl-CDPdiacylglycerol-serine O-phosphatidyltransferase (EC 2.7.8.8), encoded by Citrobacter_koseri_FDAARGOS_164__.RAST.CDS.524.
- proton + Phosphatidylserine (14-methyl-hexadecanoyl, anteiso-C17) -> Carbon dioxide + Phosphatidylethanolamine (14-methyl-hexadecanoyl, anteiso-C17) in the cytosol. anteisoheptadecanoyl-phosphatidylserine decarboxylase (EC 4.1.1.65), encoded by Citrobacter_koseri_FDAARGOS_164__.RAST.CDS.2125.
- Glycerol 3-phosphate + proton + fa1coa,Iso-C14:0 CoA Isotetradecanoyl-CoA -> 1-isotetradecanoyl-sn-glycerol 3-phosphate (12-methyl-tridecanoyl, iso-C14) + Coenzyme A in the cytosol. isotetradecanoyl-glycerol-3-phosphate O-acyltransferase (EC 2.3.1.15), encoded by Citrobacter_koseri_FDAARGOS_164__.RAST.CDS.1947 or (Citrobacter_koseri_FDAARGOS_164__.RAST.CDS.3560 and Citrobacter_koseri_FDAARGOS_164__.RAST.CDS.985).
- 1-isotetradecanoyl-sn-glycerol 3-phosphate (12-methyl-tridecanoyl, iso-C14) + fa1coa,Iso-C14:0 CoA Isotetradecanoyl-CoA -> Coenzyme A + proton + 1,2-diisotetradecanoyl-sn-glycerol 3-phosphate (12-methyl-tridecanoyl, iso-C14) in the cytosol. isotetradecanoyl-1-acylglycerol-3-phosphate O-acyltransferase (EC 2.3.1.51), encoded by Citrobacter_koseri_FDAARGOS_164__.RAST.CDS.4032 or Citrobacter_koseri_FDAARGOS_164__.RAST.CDS.949.
- CTP + proton + 1,2-diisotetradecanoyl-sn-glycerol 3-phosphate (12-methyl-tridecanoyl, iso-C14) -> CDP-1,2-diisotetradecanoylglycerol (12-methyl-tridecanoyl, iso-C14) + Diphosphate in the cytosol. isotetradecanoyl-phosphatidate cytidylyltransferase (EC 2.7.7.41), encoded by Citrobacter_koseri_FDAARGOS_164__.RAST.CDS.2567 or Citrobacter_koseri_FDAARGOS_164__.RAST.CDS.4033.
- CDP-1,2-diisotetradecanoylglycerol (12-methyl-tridecanoyl, iso-C14) + Glycerol 3-phosphate -> CMP + proton + Phosphatidylglycerophosphate (12-methyltridecanoyl, iso-C14) in the cytosol. isotetradecanoyl-CDPdiacylglycerolsn-glycerol-3-phosphate 3-phosphatidyltransferase (EC 2.7.8.5), encoded by Citrobacter_koseri_FDAARGOS_164__.RAST.CDS.4378 or Citrobacter_koseri_FDAARGOS_164__.RAST.CDS.4034.
- Water + Phosphatidylglycerophosphate (12-methyltridecanoyl, iso-C14) -> Phosphatidylglycerol (12-methyltridecanoyl, iso-C14) + hydrogenphosphate in the cytosol. isotetradecanoyl-Phosphatidylglycerophosphate phosphohydrolase (EC 3.1.3.27), encoded by Citrobacter_koseri_FDAARGOS_164__.RAST.CDS.2842 or Citrobacter_koseri_FDAARGOS_164__.RAST.CDS.4100.
- CDP-1,2-diisotetradecanoylglycerol (12-methyl-tridecanoyl, iso-C14) + L-serine -> CMP + proton + Phosphatidylserine (12-methyl-tridecanoyl, iso-C14) in the cytosol. isotetradecanoyl-CDPdiacylglycerol-serine O-phosphatidyltransferase (EC 2.7.8.8), encoded by Citrobacter_koseri_FDAARGOS_164__.RAST.CDS.524.
- proton + Phosphatidylserine (12-methyl-tridecanoyl, iso-C14) -> Carbon dioxide + Phosphatidylethanolamine (12-methyl-tridecanoyl, iso-C14) in the cytosol. isotetradecanoyl-phosphatidylserine decarboxylase (EC 4.1.1.65), encoded by Citrobacter_koseri_FDAARGOS_164__.RAST.CDS.2125.
- Glycerol 3-phosphate + proton + fa3coa,Iso-C15:0 CoA Isopentadecanoyl-CoA -> 1-isopentadecanoyl-sn-glycerol 3-phosphate (13-methyl-tetradecanoyl, iso-C15) + Coenzyme A in the cytosol. isopentadecanoyl-glycerol-3-phosphate O-acyltransferase (EC 2.3.1.15), encoded by Citrobacter_koseri_FDAARGOS_164__.RAST.CDS.1947 or (Citrobacter_koseri_FDAARGOS_164__.RAST.CDS.3560 and Citrobacter_koseri_FDAARGOS_164__.RAST.CDS.985).
- 1-isopentadecanoyl-sn-glycerol 3-phosphate (13-methyl-tetradecanoyl, iso-C15) + fa3coa,Iso-C15:0 CoA Isopentadecanoyl-CoA -> Coenzyme A + proton + 1,2-diisopentadecanoyl-sn-glycerol 3-phosphate (13-methyl-tetradecanoyl, iso-C15) in the cytosol. isopentadecanoyl-1-acylglycerol-3-phosphate O-acyltransferase (EC 2.3.1.51), encoded by Citrobacter_koseri_FDAARGOS_164__.RAST.CDS.4032 or Citrobacter_koseri_FDAARGOS_164__.RAST.CDS.949.
- CTP + proton + 1,2-diisopentadecanoyl-sn-glycerol 3-phosphate (13-methyl-tetradecanoyl, iso-C15) -> CDP-1,2-diisopentadecanoylglycerol (13-methyl-tetradecanoyl, iso-C15) + Diphosphate in the cytosol. isopentadecanoyl-phosphatidate cytidylyltransferase (EC 2.7.7.41), encoded by Citrobacter_koseri_FDAARGOS_164__.RAST.CDS.4033 or Citrobacter_koseri_FDAARGOS_164__.RAST.CDS.2567.
- CDP-1,2-diisopentadecanoylglycerol (13-methyl-tetradecanoyl, iso-C15) + Glycerol 3-phosphate -> CMP + proton + Phosphatidylglycerophosphate (13-methyltetradecanoyl, iso-C15) in the cytosol. isopentadecanoyl-CDPdiacylglycerolsn-glycerol-3-phosphate 3-phosphatidyltransferase (EC 2.7.8.5), encoded by Citrobacter_koseri_FDAARGOS_164__.RAST.CDS.4378 or Citrobacter_koseri_FDAARGOS_164__.RAST.CDS.4034.
- Water + Phosphatidylglycerophosphate (13-methyltetradecanoyl, iso-C15) -> Phosphatidylglycerol (13-methyltetradecanoyl, iso-C15) + hydrogenphosphate in the cytosol. isopentadecanoyl-Phosphatidylglycerophosphate phosphohydrolase (EC 3.1.3.27), encoded by Citrobacter_koseri_FDAARGOS_164__.RAST.CDS.2842 or Citrobacter_koseri_FDAARGOS_164__.RAST.CDS.4100.
- CDP-1,2-diisopentadecanoylglycerol (13-methyl-tetradecanoyl, iso-C15) + L-serine -> CMP + proton + Phosphatidylserine (13-methyl-tetradecanoyl, iso-C15) in the cytosol. isopentadecanoyl-CDPdiacylglycerol-serine O-phosphatidyltransferase (EC 2.7.8.8), encoded by Citrobacter_koseri_FDAARGOS_164__.RAST.CDS.524.
- proton + Phosphatidylserine (13-methyl-tetradecanoyl, iso-C15) -> Carbon dioxide + Phosphatidylethanolamine (13-methyl-tetradecanoyl, iso-C15) in the cytosol. isopentadecanoyl-phosphatidylserine decarboxylase (EC 4.1.1.65), encoded by Citrobacter_koseri_FDAARGOS_164__.RAST.CDS.2125.
- Glycerol 3-phosphate + proton + fa6coa,Iso-C16:0 CoA Isohexadecanoyl-CoA -> 1-isohexadecanoyl-sn-glycerol 3-phosphate (14-methyl-pentadecanoyl, iso-C16) + Coenzyme A in the cytosol. isohexadecanoyl-glycerol-3-phosphate O-acyltransferase (EC 2.3.1.15), encoded by Citrobacter_koseri_FDAARGOS_164__.RAST.CDS.1947 or (Citrobacter_koseri_FDAARGOS_164__.RAST.CDS.985 and Citrobacter_koseri_FDAARGOS_164__.RAST.CDS.3560).
- 1-isohexadecanoyl-sn-glycerol 3-phosphate (14-methyl-pentadecanoyl, iso-C16) + fa6coa,Iso-C16:0 CoA Isohexadecanoyl-CoA -> Coenzyme A + proton + 1,2-diisohexadecanoyl-sn-glycerol 3-phosphate (14-methyl-pentadecanoyl, iso-C16) in the cytosol. isohexadecanoyl-1-acylglycerol-3-phosphate O-acyltransferase (EC 2.3.1.51), encoded by Citrobacter_koseri_FDAARGOS_164__.RAST.CDS.4032 or Citrobacter_koseri_FDAARGOS_164__.RAST.CDS.949.
- CTP + proton + 1,2-diisohexadecanoyl-sn-glycerol 3-phosphate (14-methyl-pentadecanoyl, iso-C16) -> CDP-1,2-diisohexadecanoylglycerol (14-methyl-pentadecanoyl, iso-C16) + Diphosphate in the cytosol. isohexadecanoyl-phosphatidate cytidylyltransferase (EC 2.7.7.41), encoded by Citrobacter_koseri_FDAARGOS_164__.RAST.CDS.2567 or Citrobacter_koseri_FDAARGOS_164__.RAST.CDS.4033.
- CDP-1,2-diisohexadecanoylglycerol (14-methyl-pentadecanoyl, iso-C16) + Glycerol 3-phosphate -> CMP + proton + Phosphatidylglycerophosphate (14-methylpentadecanoyl, iso-C16) in the cytosol. isohexadecanoyl-CDPdiacylglycerolsn-glycerol-3-phosphate 3-phosphatidyltransferase (EC 2.7.8.5), encoded by Citrobacter_koseri_FDAARGOS_164__.RAST.CDS.4034 or Citrobacter_koseri_FDAARGOS_164__.RAST.CDS.4378.
- Water + Phosphatidylglycerophosphate (14-methylpentadecanoyl, iso-C16) -> Phosphatidylglycerol (14-methylpentadecanoyl, iso-C16) + hydrogenphosphate in the cytosol. isohexadecanoyl-Phosphatidylglycerophosphate phosphohydrolase (EC 3.1.3.27), encoded by Citrobacter_koseri_FDAARGOS_164__.RAST.CDS.2842 or Citrobacter_koseri_FDAARGOS_164__.RAST.CDS.4100.
- CDP-1,2-diisohexadecanoylglycerol (14-methyl-pentadecanoyl, iso-C16) + L-serine -> CMP + proton + Phosphatidylserine (14-methyl-pentadecanoyl, iso-C16) in the cytosol. isohexadecanoyl-CDPdiacylglycerol-serine O-phosphatidyltransferase (EC 2.7.8.8), encoded by Citrobacter_koseri_FDAARGOS_164__.RAST.CDS.524.
- proton + Phosphatidylserine (14-methyl-pentadecanoyl, iso-C16) -> Carbon dioxide + Phosphatidylethanolamine (14-methyl-pentadecanoyl, iso-C16) in the cytosol. isohexadecanoyl-phosphatidylserine decarboxylase (EC 4.1.1.65), encoded by Citrobacter_koseri_FDAARGOS_164__.RAST.CDS.2125.
- Glycerol 3-phosphate + fa11coa, Iso-C17:0 CoA Isoheptadecanoyl-CoA -> 1-isoheptadecanoyl-sn-glycerol 3-phosphate (15-methyl-hexadecanoyl, iso-C17) + Coenzyme A in the cytosol. isoheptadecanoyl-glycerol-3-phosphate O-acyltransferase (EC 2.3.1.15), encoded by Citrobacter_koseri_FDAARGOS_164__.RAST.CDS.1947 or (Citrobacter_koseri_FDAARGOS_164__.RAST.CDS.985 and Citrobacter_koseri_FDAARGOS_164__.RAST.CDS.3560).
- 1-isoheptadecanoyl-sn-glycerol 3-phosphate (15-methyl-hexadecanoyl, iso-C17) + fa11coa, Iso-C17:0 CoA Isoheptadecanoyl-CoA -> Coenzyme A + 1,2-diisoheptadecanoyl-sn-glycerol 3-phosphate (15-methyl-hexadecanoyl, iso-C17) in the cytosol. isoheptadecanoyl-1-acylglycerol-3-phosphate O-acyltransferase (EC 2.3.1.51), encoded by Citrobacter_koseri_FDAARGOS_164__.RAST.CDS.949 or Citrobacter_koseri_FDAARGOS_164__.RAST.CDS.4032.
- CTP + proton + 1,2-diisoheptadecanoyl-sn-glycerol 3-phosphate (15-methyl-hexadecanoyl, iso-C17) -> CDP-1,2-diisoheptadecanoylglycerol (15-methyl-hexadecanoyl, iso-C17) + Diphosphate in the cytosol. isoheptadecanoyl-phosphatidate cytidylyltransferase (EC 2.7.7.41), encoded by Citrobacter_koseri_FDAARGOS_164__.RAST.CDS.4033 or Citrobacter_koseri_FDAARGOS_164__.RAST.CDS.2567.
- CDP-1,2-diisoheptadecanoylglycerol (15-methyl-hexadecanoyl, iso-C17) + Glycerol 3-phosphate -> CMP + proton + Phosphatidylglycerophosphate (15-methyl-hexadecanoyl, iso-C17) in the cytosol. isoheptadecanoyl-CDPdiacylglycerolsn-glycerol-3-phosphate 3-phosphatidyltransferase (EC 2.7.8.5), encoded by Citrobacter_koseri_FDAARGOS_164__.RAST.CDS.4034 or Citrobacter_koseri_FDAARGOS_164__.RAST.CDS.4378.
- Water + Phosphatidylglycerophosphate (15-methyl-hexadecanoyl, iso-C17) -> Phosphatidylglycerol (15-methyl-hexadecanoyl, iso-C17) + hydrogenphosphate in the cytosol. isoheptadecanoyl-Phosphatidylglycerophosphate phosphohydrolase (EC 3.1.3.27), encoded by Citrobacter_koseri_FDAARGOS_164__.RAST.CDS.2842 or Citrobacter_koseri_FDAARGOS_164__.RAST.CDS.4100.
- CDP-1,2-diisoheptadecanoylglycerol (15-methyl-hexadecanoyl, iso-C17) + L-serine -> CMP + proton + Phosphatidylserine (15-methyl-hexadecanoyl, iso-C17) in the cytosol. isoheptadecanoyl-CDPdiacylglycerol-serine O-phosphatidyltransferase (EC 2.7.8.8), encoded by Citrobacter_koseri_FDAARGOS_164__.RAST.CDS.524.
- proton + Phosphatidylserine (15-methyl-hexadecanoyl, iso-C17) -> Carbon dioxide + Phosphatidylethanolamine (15-methyl-hexadecanoyl, iso-C17) in the cytosol. isoheptadecanoyl-phosphatidylserine decarboxylase (EC 4.1.1.65), encoded by Citrobacter_koseri_FDAARGOS_164__.RAST.CDS.2125.
- Glycerol 3-phosphate + Nicotinamide adenine dinucleotide phosphate -> Dihydroxyacetone phosphate + proton + Nicotinamide adenine dinucleotide phosphate - reduced in the cytosol. glycerol-3-phosphate dehydrogenase (NADP) (EC 1.1.1.94), encoded by Citrobacter_koseri_FDAARGOS_164__.RAST.CDS.1530.
- Glycerol 3-phosphate + Ubiquinone-8 -> Dihydroxyacetone phosphate + Ubiquinol-8 in the cytosol. glycerol-3-phosphate dehydrogenase (ubiquinone-8) (EC 1.1.99.5), encoded by Citrobacter_koseri_FDAARGOS_164__.RAST.CDS.1333 or (Citrobacter_koseri_FDAARGOS_164__.RAST.CDS.157 and Citrobacter_koseri_FDAARGOS_164__.RAST.CDS.158).
- Glycerol 3-phosphate + Menaquinone 8 -> Dihydroxyacetone phosphate + Menaquinol 8 in the cytosol. glycerol-3-phosphate dehydrogenase (menaquinone-8) (EC 1.1.99.5), encoded by Citrobacter_koseri_FDAARGOS_164__.RAST.CDS.1333 or (Citrobacter_koseri_FDAARGOS_164__.RAST.CDS.158 and Citrobacter_koseri_FDAARGOS_164__.RAST.CDS.157).
- 2-Demethylmenaquinone 8 + Glycerol 3-phosphate -> 2-Demethylmenaquinol 8 + Dihydroxyacetone phosphate in the cytosol. glycerol-3-phosphate dehydrogenase (demethylmenaquinone-8) (EC 1.1.99.5), encoded by Citrobacter_koseri_FDAARGOS_164__.RAST.CDS.1333 or (Citrobacter_koseri_FDAARGOS_164__.RAST.CDS.158 and Citrobacter_koseri_FDAARGOS_164__.RAST.CDS.157).
- Flavin adenine dinucleotide oxidized + Glycerol 3-phosphate -> Dihydroxyacetone phosphate + Flavin adenine dinucleotide reduced in the cytosol. glycerol 3 phosphate dehydrogenase FAD irreversible, encoded by Citrobacter_koseri_FDAARGOS_164__.RAST.CDS.158 or Citrobacter_koseri_FDAARGOS_164__.RAST.CDS.1333 or Citrobacter_koseri_FDAARGOS_164__.RAST.CDS.157.
- CDP-1,2-ditetradecanoylglycerol + L-serine -> CMP + proton + phosphatidylserine (ditetradecanoyl, n-C14:0) in the cytosol. Phosphatidylserine syntase (n-C14:0) (EC 2.7.8.8), encoded by Citrobacter_koseri_FDAARGOS_164__.RAST.CDS.524.
- proton + phosphatidylserine (ditetradecanoyl, n-C14:0) -> Carbon dioxide + phosphatidylethanolamine (ditetradecanoyl, n-C14:0) in the cytosol. Phosphatidylserine decarboxylase (n-C14:0) (EC 4.1.1.65), encoded by Citrobacter_koseri_FDAARGOS_164__.RAST.CDS.2125.
- 1,2-Diacyl-sn-glycerol (didodecanoyl, n-C12:0) + ATP -> ADP + proton + 1,2-didodecanoyl-sn-glycerol 3-phosphate in the cytosol. diacylglycerol kinase (n-C12:0) (EC 2.7.1.107), encoded by Citrobacter_koseri_FDAARGOS_164__.RAST.CDS.1948.
- 1,2-Diacyl-sn-glycerol (ditetradecanoyl, n-C14:0) + ATP -> ADP + proton + 1,2-ditetradecanoyl-sn-glycerol 3-phosphate in the cytosol. diacylglycerol kinase (n-C14:0) (EC 2.7.1.107), encoded by Citrobacter_koseri_FDAARGOS_164__.RAST.CDS.1948.
- 1,2-Diacyl-sn-glycerol (ditetradec-7-enoyl, n-C14:1) + ATP -> ADP + proton + 1,2-ditetradec-7-enoyl-sn-glycerol 3-phosphate in the cytosol. diacylglycerol kinase (n-C14:1) (EC 2.7.1.107), encoded by Citrobacter_koseri_FDAARGOS_164__.RAST.CDS.1948.
- 1,2-Diacyl-sn-glycerol (dihexadecanoyl, n-C16:0) + ATP -> ADP + proton + 1,2-dihexadecanoyl-sn-glycerol 3-phosphate in the cytosol. diacylglycerol kinase (n-C16:0) (EC 2.7.1.107), encoded by Citrobacter_koseri_FDAARGOS_164__.RAST.CDS.1948.
- 1,2-Diacyl-sn-glycerol (dihexadec-9-enoyl, n-C16:1) + ATP -> ADP + proton + 1,2-dihexadec-9-enoyl-sn-glycerol 3-phosphate in the cytosol. diacylglycerol kinase (n-C16:1) (EC 2.7.1.107), encoded by Citrobacter_koseri_FDAARGOS_164__.RAST.CDS.1948.
- 1,2-Diacyl-sn-glycerol (dioctadecanoyl, n-C18:0) + ATP -> ADP + proton + 1,2-dioctadecanoyl-sn-glycerol 3-phosphate in the cytosol. diacylglycerol kinase (n-C18:0) (EC 2.7.1.107), encoded by Citrobacter_koseri_FDAARGOS_164__.RAST.CDS.1948.
- 1,2-Diacyl-sn-glycerol (dioctadec-11-enoyl, n-C18:1) + ATP -> ADP + proton + 1,2-dioctadec-11-enoyl-sn-glycerol 3-phosphate in the cytosol. diacylglycerol kinase (n-C18:1) (EC 2.7.1.107), encoded by Citrobacter_koseri_FDAARGOS_164__.RAST.CDS.1948.
- sn-Glycero-3-phosphocholine + Water -> Choline + Glycerol 3-phosphate + proton in the cytosol. Glycerophosphodiester Phosphodiesterase (Glycerophosphocholine) (EC 3.1.4.2, 3.1.4.46), encoded by Citrobacter_koseri_FDAARGOS_164__.RAST.CDS.1361 or Citrobacter_koseri_FDAARGOS_164__.RAST.CDS.155.
- 1,2-Dianteisoheptadecanoyl-sn-glycerol + ATP -> ADP + proton + 1,2-dianteisoheptadecanoyl-sn-glycerol 3-phosphate (14-methyl-hexadecanoyl, anteiso-C17) in the cytosol. anteisoheptadecanoyl-Diacylglycerol kinase (EC 2.7.1.107), encoded by Citrobacter_koseri_FDAARGOS_164__.RAST.CDS.1948.
- 1,2-Dianteisopentadecanoyl-sn-glycerol + ATP -> ADP + proton + 1,2-dianteisopentadecanoyl-sn-glycerol 3-phosphate (12-methyl-tetradecanoyl, anteiso-C15) in the cytosol. anteisopentadecanoyl-Diacylglycerol kinase (EC 2.7.1.107), encoded by Citrobacter_koseri_FDAARGOS_164__.RAST.CDS.1948.
- 1,2-Diisoheptadecanoyl-sn-glycerol + ATP -> ADP + proton + 1,2-diisoheptadecanoyl-sn-glycerol 3-phosphate (15-methyl-hexadecanoyl, iso-C17) in the cytosol. isoheptadecanoyl-Diacylglycerol kinase (EC 2.7.1.107), encoded by Citrobacter_koseri_FDAARGOS_164__.RAST.CDS.1948.
- 1,2-Diisohexadecanoyl-sn-glycerol + ATP -> ADP + proton + 1,2-diisohexadecanoyl-sn-glycerol 3-phosphate (14-methyl-pentadecanoyl, iso-C16) in the cytosol. isohexadecanoyl-Diacylglycerol kinase (EC 2.7.1.107), encoded by Citrobacter_koseri_FDAARGOS_164__.RAST.CDS.1948.
- 1,2-Diisopentadecanoyl-sn-glycerol + ATP -> ADP + proton + 1,2-diisopentadecanoyl-sn-glycerol 3-phosphate (13-methyl-tetradecanoyl, iso-C15) in the cytosol. isopentadecanoyl-Diacylglycerol kinase (EC 2.7.1.107), encoded by Citrobacter_koseri_FDAARGOS_164__.RAST.CDS.1948.
- 1,2-Diisotetradecanoyl-sn-glycerol + ATP -> ADP + proton + 1,2-diisotetradecanoyl-sn-glycerol 3-phosphate (12-methyl-tridecanoyl, iso-C14) in the cytosol. isotetradecanoyl-Diacylglycerol kinase (EC 2.7.1.107), encoded by Citrobacter_koseri_FDAARGOS_164__.RAST.CDS.1948.
- 1-Acyl-sn-glycero-3-phosphoethanolamine (n-C12:0) + Water -> laurate + sn-Glycero-3-phosphoethanolamine + proton in the cytosol. Lysophospholipase L1 (2-acylglycerophosphoethanolamine, n-C12:0) (EC 3.1.1.5), encoded by Citrobacter_koseri_FDAARGOS_164__.RAST.CDS.1746.
- sn-Glycero-3-phosphoethanolamine + Water -> Ethanolamine + Glycerol 3-phosphate + proton in the cytosol. Glycerophosphodiester phosphodiesterase (Glycerophosphoethanolamine) (EC 3.1.4.46), encoded by Citrobacter_koseri_FDAARGOS_164__.RAST.CDS.1361 or Citrobacter_koseri_FDAARGOS_164__.RAST.CDS.155.
- 1-Acyl-sn-glycero-3-phosphoethanolamine (n-C14:0) + Water -> sn-Glycero-3-phosphoethanolamine + proton + tetradecanoate (n-C14:0) in the cytosol. Lysophospholipase L1 (2-acylglycerophosphoethanolamine, n-C14:0) (EC 3.1.1.5), encoded by Citrobacter_koseri_FDAARGOS_164__.RAST.CDS.1746.
- 1-Acyl-sn-glycero-3-phosphoethanolamine (n-C14:1) + Water -> sn-Glycero-3-phosphoethanolamine + proton + tetradecenoate (n-C14:1) in the cytosol. Lysophospholipase L1 (2-acylglycerophosphoethanolamine, n-C14:1) (EC 3.1.1.5), encoded by Citrobacter_koseri_FDAARGOS_164__.RAST.CDS.1746.
- 1-Acyl-sn-glycero-3-phosphoethanolamine (n-C16:0) + Water -> sn-Glycero-3-phosphoethanolamine + proton + Hexadecanoate (n-C16:0) in the cytosol. Lysophospholipase L1 (2-acylglycerophosphoethanolamine, n-C16:0) (EC 3.1.1.5), encoded by Citrobacter_koseri_FDAARGOS_164__.RAST.CDS.1746.
- 1-Acyl-sn-glycero-3-phosphoethanolamine (n-C16:1) + Water -> sn-Glycero-3-phosphoethanolamine + proton + Hexadecenoate (n-C16:1) in the cytosol. Lysophospholipase L1 (2-acylglycerophosphoethanolamine, n-C16:1) (EC 3.1.1.5), encoded by Citrobacter_koseri_FDAARGOS_164__.RAST.CDS.1746.
- 1-Acyl-sn-glycero-3-phosphoethanolamine (n-C18:0) + Water -> sn-Glycero-3-phosphoethanolamine + proton + octadecanoate (n-C18:0) in the cytosol. Lysophospholipase L1 (2-acylglycerophosphoethanolamine, n-C18:0) (EC 3.1.1.5), encoded by Citrobacter_koseri_FDAARGOS_164__.RAST.CDS.1746.
- 1-Acyl-sn-glycero-3-phosphoethanolamine (n-C18:1) + Water -> sn-Glycero-3-phosphoethanolamine + proton + octadecenoate (n-C18:1) in the cytosol. Lysophospholipase L1 (2-acylglycerophosphoethanolamine, n-C18:1) (EC 3.1.1.5), encoded by Citrobacter_koseri_FDAARGOS_164__.RAST.CDS.1746.
- 1-Acyl-sn-glycero-3-phosphoglycerol (n-C12:0) + Water -> laurate + Glycerophosphoglycerol + proton in the cytosol. Lysophospholipase L1 (2-acylglycerophosphoglycerol, n-C12:0) (EC 3.1.1.5), encoded by Citrobacter_koseri_FDAARGOS_164__.RAST.CDS.1746.
- Glycerophosphoglycerol + Water -> Glycerol 3-phosphate + Glycerol + proton in the cytosol. Glycerophosphodiester phosphodiesterase (Glycerophosphoglycerol) (EC 3.1.4.46), encoded by Citrobacter_koseri_FDAARGOS_164__.RAST.CDS.1361 or Citrobacter_koseri_FDAARGOS_164__.RAST.CDS.155.
- 1-Acyl-sn-glycero-3-phosphoglycerol (n-C14:0) + Water -> Glycerophosphoglycerol + proton + tetradecanoate (n-C14:0) in the cytosol. Lysophospholipase L1 (2-acylglycerophosphoglycerol, n-C14:0) (EC 3.1.1.5), encoded by Citrobacter_koseri_FDAARGOS_164__.RAST.CDS.1746.
- 1-Acyl-sn-glycero-3-phosphoglycerol (n-C14:1) + Water -> Glycerophosphoglycerol + proton + tetradecenoate (n-C14:1) in the cytosol. Lysophospholipase L1 (2-acylglycerophosphoglycerol, n-C14:1) (EC 3.1.1.5), encoded by Citrobacter_koseri_FDAARGOS_164__.RAST.CDS.1746.
- 1-Acyl-sn-glycero-3-phosphoglycerol (n-C16:0) + Water -> Glycerophosphoglycerol + proton + Hexadecanoate (n-C16:0) in the cytosol. Lysophospholipase L1 (2-acylglycerophosphoglycerol, n-C16:0) (EC 3.1.1.5), encoded by Citrobacter_koseri_FDAARGOS_164__.RAST.CDS.1746.
- 1-Acyl-sn-glycero-3-phosphoglycerol (n-C16:1) + Water -> Glycerophosphoglycerol + proton + Hexadecenoate (n-C16:1) in the cytosol. Lysophospholipase L1 (2-acylglycerophosphoglycerol, n-C16:1) (EC 3.1.1.5), encoded by Citrobacter_koseri_FDAARGOS_164__.RAST.CDS.1746.
- 1-Acyl-sn-glycero-3-phosphoglycerol (n-C18:0) + Water -> Glycerophosphoglycerol + proton + octadecanoate (n-C18:0) in the cytosol. Lysophospholipase L1 (2-acylglycerophosphoglycerol, n-C18:0) (EC 3.1.1.5), encoded by Citrobacter_koseri_FDAARGOS_164__.RAST.CDS.1746.
- 1-Acyl-sn-glycero-3-phosphoglycerol (n-C18:1) + Water -> Glycerophosphoglycerol + proton + octadecenoate (n-C18:1) in the cytosol. Lysophospholipase L1 (2-acylglycerophosphoglycerol, n-C18:1) (EC 3.1.1.5), encoded by Citrobacter_koseri_FDAARGOS_164__.RAST.CDS.1746.
- 2-dodecanoyl-sn-glycerol 3-phosphate + Water -> laurate + Glycerol 3-phosphate + 2 proton in the cytosol. Lysophospholipase L2 (2-acylglycerophosphotidate, n-C12:0) (EC 3.1.1.5), encoded by Citrobacter_koseri_FDAARGOS_164__.RAST.CDS.1746.
- 2-tetradecanoyl-sn-glycerol 3-phosphate + Water -> Glycerol 3-phosphate + 2 proton + tetradecanoate (n-C14:0) in the cytosol. Lysophospholipase L2 (2-acylglycerophosphotidate, n-C14:0) (EC 3.1.1.5), encoded by Citrobacter_koseri_FDAARGOS_164__.RAST.CDS.1746.
- 2-tetradec-7-enoyl-sn-glycerol 3-phosphate + Water -> Glycerol 3-phosphate + 2 proton + tetradecenoate (n-C14:1) in the cytosol. Lysophospholipase L2 (2-acylglycerophosphotidate, n-C14:1) (EC 3.1.1.5), encoded by Citrobacter_koseri_FDAARGOS_164__.RAST.CDS.1746.
- 2-hexadecanoyl-sn-glycerol 3-phosphate + Water -> Glycerol 3-phosphate + 2 proton + Hexadecanoate (n-C16:0) in the cytosol. Lysophospholipase L2 (2-acylglycerophosphotidate, n-C16:0) (EC 3.1.1.5), encoded by Citrobacter_koseri_FDAARGOS_164__.RAST.CDS.1746.
- 2-hexadec-9-enoyl-sn-glycerol 3-phosphate + Water -> Glycerol 3-phosphate + 2 proton + Hexadecenoate (n-C16:1) in the cytosol. Lysophospholipase L2 (2-acylglycerophosphotidate, n-C16:1) (EC 3.1.1.5), encoded by Citrobacter_koseri_FDAARGOS_164__.RAST.CDS.1746.
- 2-octadecanoyl-sn-glycerol 3-phosphate + Water -> Glycerol 3-phosphate + 2 proton + octadecanoate (n-C18:0) in the cytosol. Lysophospholipase L2 (2-acylglycerophosphotidate, n-C18:0) (EC 3.1.1.5), encoded by Citrobacter_koseri_FDAARGOS_164__.RAST.CDS.1746.
- 2-octadec-11-enoyl-sn-glycerol 3-phosphate + Water -> Glycerol 3-phosphate + 2 proton + octadecenoate (n-C18:1) in the cytosol. Lysophospholipase L2 (2-acylglycerophosphotidate, n-C18:1) (EC 3.1.1.5), encoded by Citrobacter_koseri_FDAARGOS_164__.RAST.CDS.1746.
- 2-Acyl-sn-glycero-3-phosphoethanolamine (n-C12:0) + Water -> laurate + sn-Glycero-3-phosphoethanolamine + proton in the cytosol. Lysophospholipase L2 (2-acylglycerophosphoethanolamine, n-C12:0) (EC 3.1.1.5), encoded by Citrobacter_koseri_FDAARGOS_164__.RAST.CDS.1746.
- 2-Acyl-sn-glycero-3-phosphoethanolamine (n-C14:0) + Water -> sn-Glycero-3-phosphoethanolamine + proton + tetradecanoate (n-C14:0) in the cytosol. Lysophospholipase L2 (2-acylglycerophosphoethanolamine, n-C14:0) (EC 3.1.1.5), encoded by Citrobacter_koseri_FDAARGOS_164__.RAST.CDS.1746.
- 2-Acyl-sn-glycero-3-phosphoethanolamine (n-C14:1) + Water -> sn-Glycero-3-phosphoethanolamine + proton + tetradecenoate (n-C14:1) in the cytosol. Lysophospholipase L2 (2-acylglycerophosphoethanolamine, n-C14:1) (EC 3.1.1.5), encoded by Citrobacter_koseri_FDAARGOS_164__.RAST.CDS.1746.
- 2-Acyl-sn-glycero-3-phosphoethanolamine (n-C16:0) + Water -> sn-Glycero-3-phosphoethanolamine + proton + Hexadecanoate (n-C16:0) in the cytosol. Lysophospholipase L2 (2-acylglycerophosphoethanolamine, n-C16:0) (EC 3.1.1.5), encoded by Citrobacter_koseri_FDAARGOS_164__.RAST.CDS.1746.
- 2-Acyl-sn-glycero-3-phosphoethanolamine (n-C16:1) + Water -> sn-Glycero-3-phosphoethanolamine + proton + Hexadecenoate (n-C16:1) in the cytosol. Lysophospholipase L2 (2-acylglycerophosphoethanolamine, n-C16:1) (EC 3.1.1.5), encoded by Citrobacter_koseri_FDAARGOS_164__.RAST.CDS.1746.
- 2-Acyl-sn-glycero-3-phosphoethanolamine (n-C18:0) + Water -> sn-Glycero-3-phosphoethanolamine + proton + octadecanoate (n-C18:0) in the cytosol. Lysophospholipase L2 (2-acylglycerophosphoethanolamine, n-C18:0) (EC 3.1.1.5), encoded by Citrobacter_koseri_FDAARGOS_164__.RAST.CDS.1746.
- 2-Acyl-sn-glycero-3-phosphoethanolamine (n-C18:1) + Water -> sn-Glycero-3-phosphoethanolamine + proton + octadecenoate (n-C18:1) in the cytosol. Lysophospholipase L2 (2-acylglycerophosphoethanolamine, n-C18:1) (EC 3.1.1.5), encoded by Citrobacter_koseri_FDAARGOS_164__.RAST.CDS.1746.
- 2-Acyl-sn-glycero-3-phosphoglycerol (n-C12:0) + Water -> laurate + Glycerophosphoglycerol + proton in the cytosol. Lysophospholipase L2 (2-acylglycerophosphoglycerol, n-C12:0) (EC 3.1.1.5), encoded by Citrobacter_koseri_FDAARGOS_164__.RAST.CDS.1746.
- 2-Acyl-sn-glycero-3-phosphoglycerol (n-C14:0) + Water -> Glycerophosphoglycerol + proton + tetradecanoate (n-C14:0) in the cytosol. Lysophospholipase L2 (2-acylglycerophosphoglycerol, n-C14:0) (EC 3.1.1.5), encoded by Citrobacter_koseri_FDAARGOS_164__.RAST.CDS.1746.
- 2-Acyl-sn-glycero-3-phosphoglycerol (n-C14:1) + Water -> Glycerophosphoglycerol + proton + tetradecenoate (n-C14:1) in the cytosol. Lysophospholipase L2 (2-acylglycerophosphoglycerol, n-C14:1) (EC 3.1.1.5), encoded by Citrobacter_koseri_FDAARGOS_164__.RAST.CDS.1746.
- 2-Acyl-sn-glycero-3-phosphoglycerol (n-C16:0) + Water -> Glycerophosphoglycerol + proton + Hexadecanoate (n-C16:0) in the cytosol. Lysophospholipase L2 (2-acylglycerophosphoglycerol, n-C16:0) (EC 3.1.1.5), encoded by Citrobacter_koseri_FDAARGOS_164__.RAST.CDS.1746.
- 2-Acyl-sn-glycero-3-phosphoglycerol (n-C16:1) + Water -> Glycerophosphoglycerol + proton + Hexadecenoate (n-C16:1) in the cytosol. Lysophospholipase L2 (2-acylglycerophosphoglycerol, n-C16:1) (EC 3.1.1.5), encoded by Citrobacter_koseri_FDAARGOS_164__.RAST.CDS.1746.
- 2-Acyl-sn-glycero-3-phosphoglycerol (n-C18:0) + Water -> Glycerophosphoglycerol + proton + octadecanoate (n-C18:0) in the cytosol. Lysophospholipase L2 (2-acylglycerophosphoglycerol, n-C18:0) (EC 3.1.1.5), encoded by Citrobacter_koseri_FDAARGOS_164__.RAST.CDS.1746.
- 2-Acyl-sn-glycero-3-phosphoglycerol (n-C18:1) + Water -> Glycerophosphoglycerol + proton + octadecenoate (n-C18:1) in the cytosol. Lysophospholipase L2 (2-acylglycerophosphoglycerol, n-C18:1) (EC 3.1.1.5), encoded by Citrobacter_koseri_FDAARGOS_164__.RAST.CDS.1746.

Subsystem: Glycerophospholipid metabolism